Regulation of RUNX1 Expression and Activity

Organism: Danio rerio
Source: Reactome R-DRE-8934593

Inferred computationally, by protein orthology, from the curated human pathway; names of forms and residue numbers follow that pathway's proteins.

Parent pathway: Transcriptional regulation by RUNX1

PMID: 26580584, 16287839, 22759635, 26749280, 8929538, 26716895, 24388988, 25562167, 19235904, 17589498, 16166372, 11203699, 20206228, 22778133, 21343615, 19858498, 22412390, 25645944, 8700862, 15331439, 20139099, 24655352, 24771859, 25452107, 19114653

Steps, following the curated links (steps without a link are placed after those that make their inputs):

Step 1: CCND3,(CCND1,CCND2) binds RUNX1
Reaction: CCND3,(CCND1,CCND2) + RUNX1 -> RUNX1:CCND3,(CCND1,CCND2)
Takes place in: nucleoplasm
Where:
  CCND3,(CCND1,CCND2) = any of Homologues of CCND3, CCND1, ccnd2a(1-289)
  Homologues of CCND3 = any of ccnd2a(1-292), ccndx, CCND3
  RUNX1:CCND3,(CCND1,CCND2) = complex of CCND3,(CCND1,CCND2), RUNX1
PMID: 16287839

Step 2: CBFB binds RUNX1
Reaction: CBFB + RUNX1 -> RUNX1:CBFB
Takes place in: nucleoplasm
Inhibitors (-): RUNX1:CCND3,(CCND1,CCND2)
Where:
  RUNX1:CBFB = complex of CBFB, RUNX1
PMID: 8929538, 10856244, 25635758, 8386878, 12172539
Next: step 3
Leads on, in another pathway, to: RUNX1 binds SIN3A,(SIN3B) co-repressor (in RUNX1 regulates genes involved in megakaryocyte differentiation and platelet function); HIPK2 phosphorylates RUNX1 (in RUNX1 interacts with co-factors whose precise effect on RUNX1 targets is not known); KMT2A (MLL) binds RUNX1 (in RUNX1 regulates transcription of genes involved in differentiation of HSCs); RUNX1 binds ELF2 (in RUNX1 regulates transcription of genes involved in BCR signaling); RUNX1 binds the SWI/SNF complex (in RUNX1 interacts with co-factors whose precise effect on RUNX1 targets is not known); RUNX1 binds the core TAL1 complex (in RUNX1 regulates transcription of genes involved in differentiation of HSCs); RUNX1 binds PRMT1 (in RUNX1 regulates genes involved in megakaryocyte differentiation and platelet function); RUNX1 binds PRC1 complexes (in RUNX1 interacts with co-factors whose precise effect on RUNX1 targets is not known); RUNX1 binds YAP1 (in RUNX1 regulates transcription of genes involved in differentiation of HSCs); RUNX1 binds ESR1 (in RUNX1 regulates estrogen receptor mediated transcription)

Step 3: CDK6 binds RUNX1
Reaction: CDK6 + RUNX1,RUNX1:CBFB -> RUNX1,RUNX1:CBFB:CDK6
Takes place in: nucleoplasm
Where:
  RUNX1,RUNX1:CBFB = any of RUNX1, RUNX1:CBFB
  RUNX1,RUNX1:CBFB:CDK6 = complex of CDK6, RUNX1,RUNX1:CBFB
PMID: 17431401

Members (7): cbfb, ccnd1, ccnd2a, ccnd3, ccndx, cdk6, runx1